Urate degradation in Paraburkholderia acidisoli

Class: Purine metabolism. Proteins placed by automatic annotation (unreviewed entries).

Sub-pathway: (S)-allantoin from urate
Step 3 of 3: 2-oxo-4-hydroxy-4-carboxy-5-ureidoimidazoline decarboxylase (EC 4.1.1.97). Genes: uraD (FAZ98_06385, A0A7Z2JDN3)
  5-hydroxy-2-oxo-4-ureido-2,5-dihydro-1H-imidazole-5-carboxylate + H(+) = (S)-allantoin + CO2 [RHEA:26301]
